One subsystem of 263819.5 (emmamglass/ProbioticsAndWomensHealth), a genome-scale metabolic model of Yersinia aleksiciae: 77 reactions and 68 genes.
The model file names no subsystems; reactions are grouped by the subsystem or pathway that their identifiers have in BiGG, VMH, KEGG or MetaCyc, so a group may be only a fragment of its pathway.
Gene identifiers with a prefix, such as ymo:HRD69_15650, appear to be sequence matches in KEGG and can belong to other species.

reaction | equation | compartment | EC | gene rule | PMID
3-Hydroxypropionate:Nadp+ Oxidoreductase | Hydracrylic acid + NADP ⇌ 3-Oxopropanoate + NADPH + H+ | cytosol | 1.1.1.-, 1.1.1.298 | ymo:HRD69_15650 or yak:ACZ76_00805 | -
R09983 | (2Z)-3-aminoprop-2-enoate + H2O + H+ ⇌ NH3 + 3-Oxopropanoate | cytosol | 3.5.1.- | yak:ACZ76_00800 | -
2',3'-Cyclic UMP 3'-nucleotidohydrolase | 2',3'-Cyclic UMP + H2O ⇌ 3'-UMP + H+ | cytosol | 3.1.4.16 | yak:ACZ76_11245 or yak:ACZ76_15260 | -
3'-nucleotidase (3'-UMP) | H2O + 3'-UMP → Uridine + Phosphate | cytosol | 3.1.3.6 | yak:ACZ76_11245 or yak:ACZ76_15260 | -
Uridine:Phosphate Alpha-D-Ribosyltransferase | Phosphate + Uridine ⇌ Uracil + Ribose 1-phosphate | cytosol | 2.4.2.2, 2.4.2.3 | yak:ACZ76_10485 or yak:ACZ76_13775 | -
Uracil,Fmnh2:Oxygen Oxidoreductase (Uracil Hydroxylating, Ring-Opening) | Uracil + O2 + FMNH2 → (2Z)-3-(carbamoylamino)prop-2-eneperoxoic acid + FMN | cytosol | 1.14.99.46 | yef:FORC2_2487 or yak:ACZ76_00785 | -
(Z)-3-ureidoacrylate-peracid amidohydrolase | H2O + (2Z)-3-(carbamoylamino)prop-2-eneperoxoic acid ⇌ (2Z)-3-aminoprop-2-eneperoxoic acid + H+ + Carbamate | cytosol | 3.5.1.-, 3.5.1.110 | star:G3545_00825 or yak:ACZ76_00790 | -
deoxyuridine:orthophosphate 2-deoxy-D-ribosyltransferase | Phosphate + Deoxyuridine ⇌ Uracil + deoxyribose-1-phosphate | cytosol | 2.4.2.1, 2.4.2.23, 2.4.2.3 | yak:ACZ76_10485 or yak:ACZ76_12040 or yak:ACZ76_12030 or apv:Apar_0977 | -
5-ribosyluracil 5-phosphate synthetase | Uracil + ribose-5-phosphate ⇌ Pseudouridine 5'-phosphate + H2O | cytosol | 3.2.-.-, 4.2.1.70 | kie:NCTC12125_02477 | -
UMP diphosphorylase | Uracil + PRPP → PPi + H+ + UMP | cytosol | 2.4.2.9 | yak:ACZ76_03490 | -
Rxnqt-4150 | H2O + UMP → Phosphate + Uridine | cytosol | 3.1.3.5 | yak:ACZ76_12990 or yak:ACZ76_08080 or yak:ACZ76_14315 or bana:BARAN1_0251 or ymo:HRD69_15805 | -
ITP:uridine 5'-phosphotransferase | ITP + Uridine ⇌ H+ + IDP + UMP | cytosol | 2.7.1.48 | yak:ACZ76_01955 | -
ITP:cytidine 5'-phosphotransferase | ITP + Cytidine ⇌ CMP + H+ + IDP | cytosol | 2.7.1.48 | yak:ACZ76_01955 | -
Ump Kinase | ATP + H+ + UMP ⇌ ADP + UDP | cytosol | 2.7.4.14, 2.7.4.22, 2.7.4.4 | yak:ACZ76_16515 or yin:CH53_2722 | -
dUTP:uridine 5'-phosphotransferase | Uridine + dUTP ⇌ H+ + UMP + dUDP | cytosol | 2.7.1.48 | yak:ACZ76_01955 | -
dGTP:uridine 5'-phosphotransferase | dGTP + Uridine ⇌ H+ + UMP + dGDP | cytosol | 2.7.1.48 | yak:ACZ76_01955 | -
GTP:uridine 5'-phosphotransferase | GTP + Uridine ⇌ GDP + H+ + UMP | cytosol | 2.7.1.48 | yak:ACZ76_01955 | -
UTP:uridine 5'-phosphotransferase | UTP + Uridine ⇌ UDP + H+ + UMP | cytosol | 2.7.1.48 | yak:ACZ76_01955 | -
dCTP:uridine 5'-phosphotransferase | Uridine + dCTP ⇌ H+ + UMP + dCDP | cytosol | 2.7.1.48 | yak:ACZ76_01955 | -
dTTP:uridine 5'-phosphotransferase | Uridine + TTP ⇌ H+ + UMP + dTDP | cytosol | 2.7.1.48 | yak:ACZ76_01955 | -
ATP:uridine 5'-phosphotransferase | ATP + Uridine ⇌ ADP + H+ + UMP | cytosol | 2.7.1.48 | yak:ACZ76_01955 | -
dATP:uridine 5'-phosphotransferase | dATP + Uridine ⇌ H+ + UMP + dADP | cytosol | 2.7.1.48 | yak:ACZ76_01955 | -
dATP:cytidine 5'-phosphotransferase | dATP + Cytidine ⇌ CMP + H+ + dADP | cytosol | 2.7.1.48 | yak:ACZ76_01955 | -
Thymidylate Kinase | ATP + H+ + dTMP ⇌ dTDP + ADP | cytosol | 2.7.4.12, 2.7.4.13, 2.7.4.9 | yak:ACZ76_17070 | -
Dtdp Phosphotransferase | ATP + dTDP ⇌ ADP + TTP | cytosol | 2.7.4.6 | yro:CH64_1466 | -
dTTP:cytidine 5'-phosphotransferase | TTP + Cytidine ⇌ CMP + H+ + dTDP | cytosol | 2.7.1.48 | yak:ACZ76_01955 | -
2'-Deoxycytidine diphosphate:oxidized-thioredoxin 2'-oxidoreductase | CDP + trdrd ⇌ dCDP + H2O + trdox | cytosol | 1.17.4.1 | yak:ACZ76_15720 or oat:OAN307_c37770 or yak:ACZ76_04390 or yak:ACZ76_04395 or jpo:G7058_09485 or yak:ACZ76_15725 or hdh:G5B40_05200 or mthn:4412656_03530 | -
Dcdp Phosphotransferase | ATP + dCDP ⇌ ADP + dCTP | cytosol | 2.7.4.6 | yro:CH64_1466 | -
Dctp Deaminase | dCTP + H2O + H+ ⇌ NH3 + dUTP | cytosol | 3.5.4.13 | ypk:y2645 | -
Dutp Pyrophosphatase | dUTP + H2O → PPi + 2 H+ + dUMP | cytosol | 3.6.1.19, 3.6.1.23 | yak:ACZ76_09490 or cst:CLOST_0588 or yak:ACZ76_05330 | -
ATP:deoxyuridine 5'-phosphotransferase | Deoxyuridine + ATP ⇌ dUMP + ADP + H+ | cytosol | 2.7.1.21 | yep:YE105_C2283 | -
5'-Nucleotidase (Dump) | H2O + dUMP → Phosphate + Deoxyuridine | cytosol | 3.1.3.5 | yak:ACZ76_12990 or yak:ACZ76_08080 or yak:ACZ76_14315 or bana:BARAN1_0251 or ymo:HRD69_15805 or yak:ACZ76_15480 | -
Deoxycytidine aminohydrolase | H2O + H+ + Deoxycytidine ⇌ NH3 + Deoxyuridine | cytosol | 3.5.4.14, 3.5.4.5 | yak:ACZ76_01995 | -
ATP:dUMP phosphotransferase | ATP + H+ + dUMP ⇌ ADP + dUDP | cytosol | 2.7.4.4, 2.7.4.9 | yak:ACZ76_17070 | -
2'-Deoxyuridine 5'-diphosphate:oxidized-thioredoxin | UDP + trdrd ⇌ dUDP + H2O + trdox | cytosol | 1.17.4.1 | yak:ACZ76_15720 or oat:OAN307_c37770 or yak:ACZ76_04390 or yak:ACZ76_04395 or jpo:G7058_09485 or yak:ACZ76_15725 or hdh:G5B40_05200 or mthn:4412656_03530 | -
Dudp Phosphotransferase | ATP + dUDP ⇌ ADP + dUTP | cytosol | 2.7.4.6 | yro:CH64_1466 | -
dUTP:cytidine 5'-phosphotransferase | dUTP + Cytidine ⇌ CMP + H+ + dUDP | cytosol | 2.7.1.48 | yak:ACZ76_01955 | -
Thioredoxin Reductase (Nadph) | NADPH + H+ + trdox ⇌ NADP + trdrd | cytosol | 1.6.4.5, 1.8.1.9 | yak:ACZ76_16445 or goc:CXX93_12790 or sali:L593_11230 or hdl:HALDL1_09755 or ipo:Ilyop_2474 or myv:G155_14230 or chy:CHY_0560 | -
5,10-Methylenetetrahydrofolate:dUMP C-methyltransferase | 5-10-Methylenetetrahydrofolate + dUMP → dTMP + Dihydrofolate | cytosol | 2.1.1.45 | yak:ACZ76_04820 | -
ATP:thymidine 5'-phosphotransferase | Thymidine + ATP ⇌ dTMP + ADP + H+ | cytosol | 2.7.1.21 | yep:YE105_C2283 | -
5'-nucleotidase (dTMP) | H2O + dTMP → Phosphate + Thymidine | cytosol | 3.1.3.35, 3.1.3.5 | yak:ACZ76_12990 or yak:ACZ76_08080 or yak:ACZ76_14315 or bana:BARAN1_0251 or ymo:HRD69_15805 or yak:ACZ76_15480 | -
Thymidine:Phosphate Deoxy-Alpha-D-Ribosyltransferase | Phosphate + Thymidine ⇌ Thymine + deoxyribose-1-phosphate | cytosol | 2.4.2.2, 2.4.2.4 | yak:ACZ76_12030 or yak:ACZ76_13775 | -
5-Methylcytosine aminohydrolase | 5-Methylcytosine + H2O + H+ ⇌ Thymine + NH3 | cytosol | 3.5.4.1 | sfa:Sfla_2548 or yak:ACZ76_07980 | -
dCTP:cytidine 5'-phosphotransferase | dCTP + Cytidine ⇌ CMP + H+ + dCDP | cytosol | 2.7.1.48 | yak:ACZ76_01955 | -
Cytidylate Kinase | ATP + H+ + dCMP ⇌ ADP + dCDP | cytosol | 2.7.4.14, 2.7.4.25 | yak:ACZ76_16515 | -
dGTP:cytidine 5'-phosphotransferase | dGTP + Cytidine ⇌ CMP + H+ + dGDP | cytosol | 2.7.1.48 | yak:ACZ76_01955 | -
Cytidine Deaminase | H2O + H+ + Cytidine ⇌ NH3 + Uridine | cytosol | 3.5.4.5 | yak:ACZ76_01995 | -
Cytidine:orthophosphate alpha-D-ribosyltransferase | Cytosine + Ribose 1-phosphate → Phosphate + Cytidine | cytosol | 2.4.2.2 | yak:ACZ76_13775 | -
UTP:cytidine 5'-phosphotransferase | UTP + Cytidine ⇌ UDP + CMP + H+ | cytosol | 2.7.1.48 | yak:ACZ76_01955 | -
ATP:cytidine 5'-phosphotransferase | ATP + Cytidine ⇌ ADP + CMP + H+ | cytosol | 2.7.1.-, 2.7.1.213, 2.7.1.48 | yak:ACZ76_01955 | -
GTP:cytidine 5'-phosphotransferase | GTP + Cytidine ⇌ GDP + CMP + H+ | cytosol | 2.7.1.-, 2.7.1.48 | yak:ACZ76_01955 | -
2',3'-Cyclic CMP 3'-nucleotidohydrolase | 2',3'-Cyclic CMP + H2O ⇌ 3'-CMP + H+ | cytosol | 3.1.4.16 | yak:ACZ76_11245 or yak:ACZ76_15260 | -
3'-nucleotidase (3'-cMP) | H2O + 3'-CMP → Cytidine + Phosphate | cytosol | 3.1.3.6 | yak:ACZ76_11245 or yak:ACZ76_15260 | -
Beta-ureidopropionase | 3-Ureidopropanoate + H2O + 2 H+ → CO2 + NH3 + beta-Alanine | cytosol | 3.5.1.6 | yak:ACZ76_13175 | -
3-Ureidoisobutyrate amidohydrolase | 3-Ureidoisobutyrate + H2O + 2 H+ → L-3-Amino-isobutyrate + CO2 + NH3 | cytosol | 3.5.1.6 | yak:ACZ76_13175 | -
OPRT | Orotidylic acid + PPi + H+ ⇌ Orotate + PRPP | cytosol | 2.4.2.10 | yak:ACZ76_08495 | -
(S)-dihydroorotate:quinone oxidoreductase | S-Dihydroorotate + Chinone ⇌ Orotate + Quinol | cytosol | 1.3.5.2 | yak:ACZ76_16640 | -
(S)-Dihydroorotate:Nad+ Oxidoreductase | NAD + S-Dihydroorotate ⇌ NADH + H+ + Orotate | cytosol | 1.3.1.14, 1.3.3.2 | ffo:FFONT_0279 or metc:MTCT_1105 | -
5'-Nucleotidase (Dcmp) | dCMP + H2O → Deoxycytidine + Phosphate | cytosol | 3.1.3.-, 3.1.3.5 | yak:ACZ76_12990 or yak:ACZ76_08080 or yak:ACZ76_14315 or bana:BARAN1_0251 or ymo:HRD69_15805 or yak:ACZ76_15480 | -
Cytidine-5'-Monophosphate Phosphohydrolase | CMP + H2O → Phosphate + Cytidine | cytosol | 3.1.3.5, 3.1.3.91 | yak:ACZ76_12990 or yak:ACZ76_08080 or yak:ACZ76_14315 or bana:BARAN1_0251 or ymo:HRD69_15805 | -
CARBPSYN-RXN | H2CO3 + H2O + 2 ATP + L-Glutamine → 2 ADP + Phosphate + L-Glutamate + 2 H+ + Carbamoylphosphate | cytosol | 6.3.5.5 | haxi:HAALTHF_04080n or yak:ACZ76_12255 or yak:ACZ76_12250 | -
ASPCARBTRANS-RXN | L-Aspartate + Carbamoylphosphate → Phosphate + H+ + N-Carbamoyl-L-aspartate | cytosol | 2.1.3.2 | yak:ACZ76_06705 or yak:ACZ76_06700 | -
Dihydroorotase | N-Carbamoyl-L-aspartate + H+ ⇌ S-Dihydroorotate + H2O | cytosol | 3.5.2.3 | yak:ACZ76_06775 or yak:ACZ76_16995 | -
ATP:UDP phosphotransferase | ATP + UDP ⇌ ADP + UTP | cytosol | 2.7.4.6 | yro:CH64_1466 | -
CTP synthase | UTP + H2O + ATP + L-Glutamine → ADP + Phosphate + L-Glutamate + CTP + 2 H+ | cytosol | 6.3.4.2 | hhm:BN341_18130 or yak:ACZ76_12850 | -
CTP aminohydrolase | H2O + CTP + H+ ⇌ NH3 + UTP | cytosol | 3.5.4.13 | ypk:y2645 | -
Utp:Ammonia Ligase (Adp-Forming) | ATP + NH3 + UTP → ADP + Phosphate + CTP + 2 H+ | cytosol | 6.3.4.2 | hhm:BN341_18130 or yak:ACZ76_12850 | -
ATP:CDP phosphotransferase | ATP + CDP ⇌ ADP + CTP | cytosol | 2.7.4.6 | yro:CH64_1466 | -
Ctp Diphosphohydrolase (Diphosphate-Forming) | CTP + H2O → PPi + CMP + 2 H+ | cytosol | 3.6.1.-, 3.6.1.65, 3.6.1.8 | yak:ACZ76_12845 | -
Uridine triphosphate pyrophosphohydrolase | H2O + UTP → PPi + 2 H+ + UMP | cytosol | 3.6.1.19, 3.6.1.8 | yak:ACZ76_12845 | -
Atp:2'-Deoxy-5-Hydroxymethylcytidine-5'-Diphosphate Phosphotransferase | 2'-Deoxy-5-hydroxymethylcytidine-5'-diphosphate + ATP ⇌ 2'-Deoxy-5-hydroxymethylcytidine-5'-triphosphate + ADP | cytosol | 2.7.4.6 | yro:CH64_1466 | -
Cytidylate Kinase | ATP + CMP + H+ ⇌ ADP + CDP | cytosol | 2.7.4.14, 2.7.4.25 | yak:ACZ76_16515 | -
Udpglucose Pyrophosphohydrolase | H2O + UDP-glucose → 2 H+ + Glucose-1-phosphate + UMP | cytosol | 3.6.1.45, 3.6.1.8, 3.6.1.9 | yak:ACZ76_12845 | -
Ureidoacrylate Amidohydrolase | (2Z)-3-(carbamoylamino)prop-2-enoate + H2O → (2Z)-3-aminoprop-2-enoate + H+ + Carbamate | cytosol | 3.5.1.110 | star:G3545_00825 or yak:ACZ76_00790 | -
Cytidine-5'-Monophosphate Phosphoribohydrolase | H2O + CMP ⇌ Cytosine + alpha-D-Ribose 5-phosphate | cytosol | 3.2.2.10 | yak:ACZ76_04705 | -
Cytosine aminohydrolase | H2O + H+ + Cytosine → NH3 + Uracil | cytosol | 3.5.4.1 | sfa:Sfla_2548 or yak:ACZ76_07980 | -
ODCase | H+ + Orotidylic acid → CO2 + UMP | cytosol | 4.1.1.23 | ymo:HRD69_15320 | -

Genes: yep:YE105_C2283, yak:ACZ76_06775, yak:ACZ76_16995, yef:FORC2_2487, yak:ACZ76_00785, ymo:HRD69_15650, yak:ACZ76_00805, yak:ACZ76_15720, oat:OAN307_c37770, yak:ACZ76_04390, yak:ACZ76_04395, jpo:G7058_09485, yak:ACZ76_15725, hdh:G5B40_05200, mthn:4412656_03530, yak:ACZ76_16445, goc:CXX93_12790, sali:L593_11230, hdl:HALDL1_09755, ipo:Ilyop_2474, myv:G155_14230, chy:CHY_0560, yak:ACZ76_09490, cst:CLOST_0588, yak:ACZ76_05330, yak:ACZ76_11245, yak:ACZ76_15260, yak:ACZ76_13175, yak:ACZ76_08495, yak:ACZ76_12990, yak:ACZ76_08080, yak:ACZ76_14315, bana:BARAN1_0251, ymo:HRD69_15805, yak:ACZ76_15480, yak:ACZ76_17070, haxi:HAALTHF_04080n, yak:ACZ76_12255, yak:ACZ76_12250, yak:ACZ76_10485, yak:ACZ76_12040, yak:ACZ76_12030, apv:Apar_0977, yak:ACZ76_13775, hhm:BN341_18130, yak:ACZ76_12850, kie:NCTC12125_02477, yak:ACZ76_00800, ypk:y2645, yro:CH64_1466, sfa:Sfla_2548, yak:ACZ76_07980, yak:ACZ76_06705, yak:ACZ76_06700, yak:ACZ76_16515, yin:CH53_2722, yak:ACZ76_12845, star:G3545_00825, yak:ACZ76_00790, yak:ACZ76_04705, ymo:HRD69_15320, yak:ACZ76_16640, ffo:FFONT_0279, metc:MTCT_1105, yak:ACZ76_01955, yak:ACZ76_03490, yak:ACZ76_04820, yak:ACZ76_01995

Subsystem: Pyrimidine metabolism